Pathway: Vancomycin resistance - Pantoea rwandensis
KEGG pathway kln01502
Organism: Pantoea rwandensis (Prokaryotes > Bacteria > Enterobacteria > Pantoea)
Derived from the reference map by orthology, which does not show that the pathway is active here.
Class: Human Diseases > Drug resistance: antimicrobial

## Genes
LH22_05035: D-alanine--D-alanine ligase [K01921; EC 6.3.2.4]
ddl (LH22_18875): D-alanine--D-alanine ligase [K01921; EC 6.3.2.4]
LH22_11560: alanine racemase [K01775; EC 5.1.1.1]
murF (LH22_18905): UDP-N-acetylmuramoyl-tripeptide--D-alanyl-D-alanine ligase [K01929; EC 6.3.2.10]
mraY (LH22_18900): phospho-N-acetylmuramoyl-pentapeptide-transferase [K01000; EC 2.7.8.13]
murG (LH22_18885): UDP-diphospho-muramoylpentapeptide beta-N-acetylglucosaminyltransferase [K02563; EC 2.4.1.227]
